S-adenosyl-L-methionine biosynthesis in Mesoplasma chauliocola

Class: Amino-acid biosynthesis. Proteins placed by automatic annotation (unreviewed entries).

Sub-pathway: S-adenosyl-L-methionine from L-methionine
Step 1 of 1: methionine adenosyltransferase (EC 2.5.1.6). Genes: metK (CK556_01325, A0A249SMX2)
  L-methionine + ATP + H2O = S-adenosyl-L-methionine + phosphate + diphosphate [RHEA:21080]
